One subsystem of EMBL GEMs Skermanella aerolata KACC 11604 5416T 32, a genome-scale metabolic model of Skermanella aerolata KACC 11604 5416T 32: 26 reactions and 7 genes.
The model file names no subsystems; reactions are grouped by the subsystem or pathway that their identifiers have in BiGG, VMH, KEGG or MetaCyc, so a group may be only a fragment of its pathway.

- 3,4-Dihydroxybenzoate [extracellular space] <=> 3,4-Dihydroxybenzoate [periplasm]. 3,4DHBZt2, no gene assigned.
- 3-Oxoadipate [extracellular space] <=> 3-Oxoadipate [periplasm]. 3OXOADPt LPAREN ex RPAREN, no gene assigned.
- 4-Hydroxybenzaldehyde [extracellular space] <=> 4-Hydroxybenzaldehyde [periplasm]. 4-hydroxybenzaldehyde transport via diffusion (extracellular to periplasm), encoded by WP_044435476.1.
- 4-Hydroxybenzoate [extracellular space] <=> 4-Hydroxybenzoate [periplasm]. 4-Hydroxybenzoate transport (extracellular), encoded by WP_044435476.1.
- Arsenate [extracellular space] <=> Arsenate [periplasm]. Arsenate transporter (extracellular to periplasm), encoded by WP_044435476.1.
- Benzaldehyde [periplasm] <=> Benzaldehyde [extracellular space]. Benzaldehyde transport via diffusion (Extra-organism to periplasm), encoded by WP_044435476.1.
- Benzoate [extracellular space] <=> Benzoate [periplasm]. Benzoate transport via diffusion (extracellular to periplasm), encoded by WP_044435476.1.
- Chromate [extracellular space] <=> Chromate [periplasm]. Cromate transport via diffusion (extracellular to periplasm), encoded by WP_044435476.1.
- Dodecanoate (n-C12:0) [extracellular space] => Dodecanoate (n-C12:0) [periplasm]. Fatty acid (dodecanoate) transport via facilitated irreversible diffusion (extracellular to periplasm), encoded by WP_052830891.1.
- Guanine [extracellular space] <=> Guanine [periplasm]. Guanine transport via diffusion (extracellular to periplasm), encoded by WP_044435476.1.
- Hexadecanoate (n-C16:0) [extracellular space] => Hexadecanoate (n-C16:0) [periplasm]. Hexadecanoate transport via facilitated irreversible diffusion (extracellular to periplasm), encoded by WP_052830891.1.
- Hexadecenoate (n-C16:1) [extracellular space] => Hexadecenoate (n-C16:1) [periplasm]. Hexadecenoate transport via facilitated irreversible diffusion (extracellular to periplasm), encoded by WP_052830891.1.
- 4-Hydroxyphenylacetate [extracellular space] <=> 4-Hydroxyphenylacetate [periplasm]. 4-hydroxyphenylacetate transport via diffusion (extracellular to periplasm), encoded by WP_044426710.1 or WP_044432805.1.
- Isobutyrate [extracellular space] <=> Isobutyrate [periplasm]. Isobutyrate transport via diffusion (extracellular to periplasm), encoded by WP_044435476.1.
- KDO(2)-lipid IV(A) [periplasm] => KDO(2)-lipid IV(A) [extracellular space]. KDO(2)-lipid IV A transport via vector (periplasm to extracellular), no gene assigned.
- Octadecanoate (n-C18:0) [extracellular space] => Octadecanoate (n-C18:0) [periplasm]. Octadecanoate transport via facilitated irreversible diffusion (extracellular to periplasm), encoded by WP_052830891.1.
- Octadecenoate (n-C18:1) [extracellular space] => Octadecenoate (n-C18:1) [periplasm]. Octadecenoate (n-C18:1) transport via facilitated irreversible diffusion (extracellular to periplasm), encoded by WP_052830891.1.
- H+ [periplasm] + Salmochelin-S4-Fe-III [extracellular space] => H+ [cytosol] + Salmochelin-S4-Fe-III [periplasm]. Salmochelin S4 Fe III transport via ton system extracellular, no gene assigned.
- Toluene [extracellular space] <=> Toluene [periplasm]. Toluene  outer membrane porin transport, encoded by WP_044435476.1.
- Tetradecanoate (n-C14:0) [extracellular space] => Tetradecanoate (n-C14:0) [periplasm]. Tetradecanoate transport via facilitated irreversible diffusion (extracellular to periplasm), encoded by WP_052830891.1.
- Tetradecenoate (n-C14:1) [extracellular space] => Tetradecenoate (n-C14:1) [periplasm]. Tetradecenoate transport via facilitated irreversible diffusion (extracellular to periplasm), encoded by WP_052830891.1.
- Uridine [extracellular space] <=> Uridine [periplasm]. Uridine transport via diffusion (extracellular to periplasm), no gene assigned.
- Novobiocin [extracellular space] <=> Novobiocin [periplasm]. Novobiocin transport via diffusion (extracellular to periplasm), spontaneous (no gene).
- H+ [periplasm] + Novobiocin [periplasm] => H+ [cytosol] + Novobiocin [extracellular space]. Novobiocin transport via TolC system, encoded by WP_044430024.1 and WP_044430025.1 and WP_044432089.1.
- Rifampin [extracellular space] <=> Rifampin [periplasm]. Rifampin transport via diffusion (extracellular to periplasm), spontaneous (no gene).
- H+ [periplasm] + Rifampin [periplasm] => H+ [cytosol] + Rifampin [extracellular space]. Rifampin transport via TolC system, encoded by WP_044430024.1 and WP_044430025.1 and WP_044432089.1.

Genes: WP_044435476.1, WP_052830891.1, WP_044426710.1, WP_044432805.1, WP_044430024.1, WP_044430025.1, WP_044432089.1

Subsystem: Transport, Outer Membrane